A KEGG organism pathway
Organism: Porphyromonas crevioricanis (Prokaryotes > Bacteria > Bacteroidota > Porphyromonas)
Derived from the reference map by orthology, which does not show that the pathway is active here.

## Genes
* ddpX (NCTC12858_01521): D-alanyl-D-alanine dipeptidase [K08641; EC 3.4.13.22]
* ddlB (NCTC12858_01253): D-alanine--D-alanine ligase B [K01921; EC 6.3.2.4]
* alr (NCTC12858_00707): Alanine racemase [K01798; EC 5.1.1.1, 6.3.2.10]
* murF (NCTC12858_00861): UDP-N-acetylmuramoyl-tripeptide--D-alanyl-D-alanine ligase [K01929; EC 6.3.2.10]
* mraY (NCTC12858_00547): Phospho-N-acetylmuramoyl-pentapeptide-transferase [K01000; EC 2.7.8.13]
* murG (NCTC12858_00544): UDP-N-acetylglucosamine--N-acetylmuramyl-(pentapeptide) pyrophosphoryl-undecaprenol N-acetylglucosamine transferase [K02563; EC 2.4.1.227]

This pathway is Vancomycin resistance - Porphyromonas crevioricanis.
KEGG pathway pcre01502
Class: Human Diseases > Drug resistance: antimicrobial

Vancomycin (VCM) is a glycopeptide antibiotic agent that inhibits the synthesis of peptidolgycan in the production of bacterial cell walls. It is active in most Gram-positive bacteria and acts by binding to the D-Ala-D-Ala C-terminus of pentapeptide, thus blocking the addition of subunits to the peptidoglycan backbone. The resistance to VCM was first described among enterococci in the late 1980s in Europe. Subsequently, vancomycin-resistant enteococci (VRE) have been observed in many countries. The genes encoding resistance are carried on plasmids that can tranfer themselves from cell to cell and on tranponsons that can jump from plamids to the chromosome. Up to now, at least six resistance operon types are characterized, namely VanA, VanB, VanC, VanD, VanE and VanG. The VanA and VanB operons are detected on plasmids or in the chromosome, whereas the rest are found in the chromosome. In addition, Streptomyces, which is non-pathogenic, non-glycopeptide-producing actinomycete, also shows high-level resistance to VCM. In Streptomyces, novel genes (vanK and vanJ) are characterized with no counterparts found in the resistance clusters of pathogenic bacteria. The expression of vancomycin resistance pathway is induced by the VanS-VanR two component system, and D-Ala-D-Lac or D-Ala-D-Ser dipsipeptides are formed in place of D-Ala-D-Ala dipeptide. Thus, VCM cannot bind to pentadepsipeptide[D-Lac] or pentadepsipeptide[D-Ser]. The D-Ala-D-Lac variation shows high levels of resistance to VCM, especially in VanA type, wheras the D-Ala-D-Ser variation shows low levels of resistance. The modified pepidoglycan can interact with cross-linking enzymes (PBPs), thus cell wall is successfully formed.
